D-alanine biosynthesis in Aurantiacibacter zhengii

Class: Amino-acid biosynthesis. Proteins placed by automatic annotation (unreviewed entries).

Sub-pathway: D-alanine from L-alanine
Step 1 of 1: alanine racemase (EC 5.1.1.1). Genes: alr (D2V07_00865, A0A418NWA0)
  L-alanine = D-alanine [RHEA:20249]
